Organism: Ilumatobacter coccineus YM16-304. Proteins placed by automatic annotation (unreviewed entries).

Sub-pathway: protein N(6)-(lipoyl)lysine from octanoyl-[acyl-carrier-protein]
Step 2 of 2: lipoyl synthase (EC 2.8.1.8); lipoyl(octanoyl) transferase (EC 2.3.1.181). Genes: lipB (YM304_29640, A0A6C7EF80)
  [[Fe-S] cluster scaffold protein carrying a second [4Fe-4S](2+) cluster] + N(6)-octanoyl-L-lysyl-[protein] + 2 oxidized [2Fe-2S]-[ferredoxin] + 2 S-adenosyl-L-methionine + 4 H(+) = [[Fe-S] cluster scaffold protein] + N(6)-[(R)-dihydrolipoyl]-L-lysyl-[protein] + 4 Fe(3+) + 2 hydrogen sulfide + 2 5'-deoxyadenosine + 2 L-methionine + 2 reduced [2Fe-2S]-[ferredoxin] [RHEA:16585]
  octanoyl-[ACP] + L-lysyl-[protein] = N(6)-octanoyl-L-lysyl-[protein] + holo-[ACP] + H(+) [RHEA:17665]

Pathway: protein lipoylation via endogenous pathway (protein modification) in Ilumatobacter coccineus YM16-304.
